Pathway: Lysosome - Bacteroides ovatus
KEGG pathway boa04142
Organism: Bacteroides ovatus (Prokaryotes > Bacteria > Bacteroidota > Bacteroides)
The steps and any description are KEGG's general ones. This genome's genes are matched to them by orthology.
Class: Cellular Processes > Transport and catabolism

Genes:
* atsA_14 (Bovatus_03641): Arylsulfatase [K01134; EC 3.1.6.8]
* Bovatus_00310: Sialidase precursor [K01186; EC 3.2.1.18]
* nedA_1 (Bovatus_01539): Sialidase precursor [K01186; EC 3.2.1.18]
* nedA_2 (Bovatus_01543): Sialidase precursor [K01186; EC 3.2.1.18]
* csxA_1 (Bovatus_00311): Exo-beta-D-glucosaminidase precursor [K01192; EC 3.2.1.25]
* csxA_2 (Bovatus_01460): Exo-beta-D-glucosaminidase precursor [K01192; EC 3.2.1.25]
* csxA_5 (Bovatus_03052): Exo-beta-D-glucosaminidase precursor [K01192; EC 3.2.1.25]
* uidA_3 (Bovatus_02936): Beta-glucuronidase [K01195; EC 3.2.1.31]
* uidA_4 (Bovatus_03168): Beta-glucuronidase [K01195; EC 3.2.1.31]
* Bovatus_00021: O-Glycosyl hydrolase family 30 [K01201; EC 3.2.1.45]
* Bovatus_03422: O-Glycosyl hydrolase family 30 [K01201; EC 3.2.1.45]
* Bovatus_02876: Alpha-N-acetylglucosaminidase (NAGLU) tim-barrel domain protein [K01205; EC 3.2.1.50]
* Bovatus_02880: Alpha-N-acetylglucosaminidase (NAGLU) tim-barrel domain protein [K01205; EC 3.2.1.50]
* Bovatus_04030: Alpha-N-acetylglucosaminidase (NAGLU) tim-barrel domain protein [K01205; EC 3.2.1.50]
* Bovatus_04606: Alpha-N-acetylglucosaminidase (NAGLU) tim-barrel domain protein [K01205; EC 3.2.1.50]
* Bovatus_01698: Alpha-L-fucosidase [K01206; EC 3.2.1.51]
* Bovatus_01809: Alpha-L-fucosidase [K01206; EC 3.2.1.51]
* Bovatus_01857: Alpha-L-fucosidase [K01206; EC 3.2.1.51]
* Bovatus_01902: Alpha-L-fucosidase [K01206; EC 3.2.1.51]
* Bovatus_02522: Alpha-L-fucosidase [K01206; EC 3.2.1.51]
* Bovatus_02572: Alpha-L-fucosidase [K01206; EC 3.2.1.51]
* atsA_13 (Bovatus_03639): Arylsulfatase [K01565; EC 3.10.1.1]
* exo_I_1 (Bovatus_00312): Beta-hexosaminidase [K12373; EC 3.2.1.52]
* exo_I_2 (Bovatus_00313): Beta-hexosaminidase [K12373; EC 3.2.1.52]
* exo_I_3 (Bovatus_01244): Beta-hexosaminidase [K12373; EC 3.2.1.52]
* exo_I_4 (Bovatus_01700): Beta-hexosaminidase [K12373; EC 3.2.1.52]
* exo_I_5 (Bovatus_02011): Beta-hexosaminidase [K12373; EC 3.2.1.52]
* chb_1 (Bovatus_02012): N,N'-diacetylchitobiase precursor [K12373; EC 3.2.1.52]
* chb_2 (Bovatus_02016): N,N'-diacetylchitobiase precursor [K12373; EC 3.2.1.52]
* exo_I_6 (Bovatus_02290): Beta-hexosaminidase [K12373; EC 3.2.1.52]
* chb_3 (Bovatus_02439): Chitobiase precursor [K12373; EC 3.2.1.52]
* chb_4 (Bovatus_03418): Chitobiase precursor [K12373; EC 3.2.1.52]
* Bovatus_03792: Beta-N-acetylhexosaminidase [K12373; EC 3.2.1.52]
* Bovatus_03981: Beta-N-acetylhexosaminidase [K12373; EC 3.2.1.52]
* exo_I_7 (Bovatus_04570): Beta-hexosaminidase [K12373; EC 3.2.1.52]
